A KEGG organism pathway
Organism: Erythranthe guttata (spotted monkey flower) (Eukaryotes > Plants > Eudicots > Lopseed family)
Genes are placed on KEGG's reference pathway by orthology. The organism may not use every step.

Reaction sequence 1 (genes listed for only part of it)
Step 1: Campesterol => 22alpha-Hydroxy-campesterol. Campesterol + Oxygen + [Reduced NADPH---hemoprotein reductase] <=> 22alpha-Hydroxy-campesterol + [Oxidized NADPH---hemoprotein reductase] + H2O (R07445, EC 1.14.14.178). Catalysed by steroid 22S-hydroxylase: DWF4 (105954961); steroid 22S-hydroxylase: CYP724A1 (105970780), 105976276.
Step 2: 22alpha-Hydroxy-campesterol => (22S)-22-Hydroxycampest-4-en-3-one. 22alpha-Hydroxy-campesterol + [Reduced NADPH---hemoprotein reductase] + Oxygen <=> (22S)-22-Hydroxycampest-4-en-3-one + [Oxidized NADPH---hemoprotein reductase] + 2 H2O (R07446, EC 1.14.19.79). Catalysed by 3beta,22alpha-dihydroxysteroid 3-dehydrogenase: CPD (105977877).
Step 3: (22S)-22-Hydroxycampest-4-en-3-one => 22alpha-Hydroxy-5alpha-campestan-3-one. (22S)-22-Hydroxycampest-4-en-3-one + NADPH + H+ <=> 22alpha-Hydroxy-5alpha-campestan-3-one + NADP+ (R07447, EC 1.3.1.22). Catalysed by steroid 5-alpha-reductase: DET2 (105953034).
Step 4: 22alpha-Hydroxy-5alpha-campestan-3-one => 3-Dehydro-6-deoxoteasterone. 22alpha-Hydroxy-5alpha-campestan-3-one + [Reduced NADPH---hemoprotein reductase] + Oxygen <=> 3-Dehydro-6-deoxoteasterone + [Oxidized NADPH---hemoprotein reductase] + H2O (R07791, EC 1.14.14.147). Catalysed by 3-epi-6-deoxocathasterone 23-monooxygenase: ROT3 (105965330); 3-epi-6-deoxocathasterone 23-monooxygenase: CYP90D1 (105975773).
Step 5: 3-Dehydro-6-deoxoteasterone <=> 6-Deoxotyphasterol. Reaction R07473. No gene is listed for this step.
Step 6: 6-Deoxotyphasterol => 6-Deoxocastasterone. 6-Deoxotyphasterol + NADPH + H+ + Oxygen <=> 6-Deoxocastasterone + NADP+ + H2O (R07474, EC 1.14.-.-). Catalysed by typhasterol/6-deoxotyphasterol 2alpha-hydroxylase: 105976033.
Step 7: 6-Deoxocastasterone => 6alpha-Hydroxycastasterone. 6-Deoxocastasterone + Oxygen + [Reduced NADPH---hemoprotein reductase] <=> 6alpha-Hydroxycastasterone + H2O + [Oxidized NADPH---hemoprotein reductase] (R07450, EC 1.14.14.179). Catalysed by brassinosteroid 6-oxygenase: 105971548, 105952596.
Step 8: 6alpha-Hydroxycastasterone => Castasterone. 6alpha-Hydroxycastasterone + Oxygen + [Reduced NADPH---hemoprotein reductase] <=> Castasterone + 2 H2O + [Oxidized NADPH---hemoprotein reductase] (R07451, EC 1.14.14.179). Catalysed by brassinosteroid 6-oxygenase: 105971548, 105952596.

Further reactions
- Campest-4-en-3-one => 5alpha-Campestan-3-one. Campest-4-en-3-one + NADPH + H+ <=> 5alpha-Campestan-3-one + NADP+ (R07429, EC 1.3.1.22). Catalysed by steroid 5-alpha-reductase: DET2.
- 5alpha-Campestan-3-one => 22alpha-Hydroxy-5alpha-campestan-3-one. 5alpha-Campestan-3-one + Oxygen + [Reduced NADPH---hemoprotein reductase] <=> 22alpha-Hydroxy-5alpha-campestan-3-one + [Oxidized NADPH---hemoprotein reductase] + H2O (R07453, EC 1.14.14.178). Catalysed by steroid 22S-hydroxylase: DWF4; steroid 22S-hydroxylase: CYP724A1, 105976276.
- 6-Deoxocathasterone => 6-Deoxoteasterone. 6-Deoxocathasterone + Oxygen <=> 6-Deoxoteasterone + H2O (R07448, EC 1.14.-.-). Catalysed by 3-epi-6-deoxocathasterone 23-monooxygenase: ROT3; 3-epi-6-deoxocathasterone 23-monooxygenase: CYP90D1.
- 3-Dehydro-6-deoxoteasterone => 3-Dehydroteasterone. 3-Dehydro-6-deoxoteasterone + 2 Oxygen + 2 [Reduced NADPH---hemoprotein reductase] <=> 3-Dehydroteasterone + 3 H2O + 2 [Oxidized NADPH---hemoprotein reductase] (R07457, EC 1.14.14.179). Catalysed by brassinosteroid 6-oxygenase: 105971548, 105952596.
- Typhasterol => Castasterone. Typhasterol + NADPH + H+ + Oxygen <=> Castasterone + NADP+ + H2O (R07470, EC 1.14.-.-). Catalysed by typhasterol/6-deoxotyphasterol 2alpha-hydroxylase: 105976033.
- Brassinolide <=> 26-Hydroxybrassinolide (R09762, EC 1.14.-.-). Catalysed by PHYB activation tagged suppressor 1: 105972237, BAS1 (105976123).
- Castasterone <=> 26-Hydroxycastasterone (R09761, EC 1.14.-.-). Catalysed by PHYB activation tagged suppressor 1: 105972237, BAS1.
- 6-Deoxoteasterone => Teasterone. 6-Deoxoteasterone + 2 Oxygen + 2 [Reduced NADPH---hemoprotein reductase] <=> Teasterone + 3 H2O + 2 [Oxidized NADPH---hemoprotein reductase] (R07455, EC 1.14.14.179). Catalysed by brassinosteroid 6-oxygenase: 105971548, 105952596.
- 6-Deoxoteasterone <=> 3-Dehydro-6-deoxoteasterone. 6-Deoxoteasterone + [Reduced NADPH---hemoprotein reductase] + Oxygen <=> 3-Dehydro-6-deoxoteasterone + [Oxidized NADPH---hemoprotein reductase] + 2 H2O (R12965, EC 1.14.19.79). Catalysed by 3beta,22alpha-dihydroxysteroid 3-dehydrogenase: CPD.
- 3-epi-6-Deoxocathasterone => 6-Deoxotyphasterol. 3-epi-6-Deoxocathasterone + [Reduced NADPH---hemoprotein reductase] + Oxygen <=> 6-Deoxotyphasterol + [Oxidized NADPH---hemoprotein reductase] + H2O (R07792, EC 1.14.14.147). Catalysed by 3-epi-6-deoxocathasterone 23-monooxygenase: ROT3; 3-epi-6-deoxocathasterone 23-monooxygenase: CYP90D1.
- 6-Deoxotyphasterol => Typhasterol. 6-Deoxotyphasterol + 2 Oxygen + 2 [Reduced NADPH---hemoprotein reductase] <=> Typhasterol + 3 H2O + 2 [Oxidized NADPH---hemoprotein reductase] (R07458, EC 1.14.14.179). Catalysed by brassinosteroid 6-oxygenase: 105971548, 105952596.
- Campestanol => 6-Deoxocathasterone. Campestanol + Oxygen + [Reduced NADPH---hemoprotein reductase] <=> 6-Deoxocathasterone + [Oxidized NADPH---hemoprotein reductase] + H2O (R07454, EC 1.14.14.178). Catalysed by steroid 22S-hydroxylase: DWF4; steroid 22S-hydroxylase: CYP724A1, 105976276.
- 6-Oxocampestanol => Cathasterone. 6-Oxocampestanol + Oxygen + NADPH <=> Cathasterone + NADP+ + H2O (R07430, EC 1.14.13.-). Catalysed by steroid 22S-hydroxylase: DWF4.
- Cathasterone => Teasterone. Cathasterone + Oxygen + Reduced acceptor <=> Teasterone + H2O + Acceptor (R07431, EC 1.14.-.-). Catalysed by 3-epi-6-deoxocathasterone 23-monooxygenase: ROT3; 3-epi-6-deoxocathasterone 23-monooxygenase: CYP90D1.
- Campest-4-en-3-one => (22S)-22-Hydroxycampest-4-en-3-one. Campest-4-en-3-one + Oxygen + [Reduced NADPH---hemoprotein reductase] <=> (22S)-22-Hydroxycampest-4-en-3-one + [Oxidized NADPH---hemoprotein reductase] + H2O (R07452, EC 1.14.14.178). Catalysed by steroid 22S-hydroxylase: DWF4; steroid 22S-hydroxylase: CYP724A1, 105976276.
- (22S)-22-Hydroxycampest-4-en-3-one => (22R,23R)-22,23-Dihydroxy-campest-4-en-3-one. (22S)-22-Hydroxycampest-4-en-3-one + [Reduced NADPH---hemoprotein reductase] + Oxygen <=> (22R,23R)-22,23-Dihydroxy-campest-4-en-3-one + [Oxidized NADPH---hemoprotein reductase] + H2O (R07787, EC 1.14.14.147). Catalysed by 3-epi-6-deoxocathasterone 23-monooxygenase: ROT3; 3-epi-6-deoxocathasterone 23-monooxygenase: CYP90D1.
- 22alpha-Hydroxy-campesterol => (22R,23R)-22,23-Dihydroxycampesterol. 22alpha-Hydroxy-campesterol + [Reduced NADPH---hemoprotein reductase] + Oxygen <=> (22R,23R)-22,23-Dihydroxycampesterol + [Oxidized NADPH---hemoprotein reductase] + H2O (R07786, EC 1.14.14.147). Catalysed by 3-epi-6-deoxocathasterone 23-monooxygenase: ROT3; 3-epi-6-deoxocathasterone 23-monooxygenase: CYP90D1.

Name of this pathway: Brassinosteroid biosynthesis - Erythranthe guttata (spotted monkey flower)
KEGG pathway egt00905
Class: Metabolism > Metabolism of terpenoids and polyketides

Modules complete in this genome
- Castasterone biosynthesis, plants, campesterol => castasterone (M00371)
